Organism: Homo sapiens
Evidence: text mining, prediction, high-throughput screens or automatic expansion of pathway diagrams; not curated as such by hand

Text-mined or predicted regulation:
FOXA2 (Hepatocyte nuclear factor 3-beta) induces transcription of [this gene product] [ExTRI, GEREDB; PMID 11875061, 20576918]
RXRA (Retinoic acid receptor RXR-alpha) induces transcription of [this gene product] [GEREDB; PMID 11872666, 14749268]
AR (Androgen receptor) regulates transcription of [this gene product] [HTRIdb, RegNetwork, TRED, DoRothEA confidence D; PMID 20610535]
EGR1 (Early growth response protein 1) induces transcription of [this gene product] [ExTRI, PAZAR, DoRothEA confidence D; PMID 20929976]
KLF6 (Krueppel-like factor 6) induces transcription of [this gene product] [ExTRI; PMID 22095588]
NR1H2 (Oxysterols receptor LXR-beta) induces transcription of [this gene product] [GEREDB; PMID 16644917]
NR5A2 (Nuclear receptor subfamily 5 group A member 2) induces transcription of [this gene product] [ExTRI; PMID 22847241]
ONECUT1 (Hepatocyte nuclear factor 6) induces transcription of [this gene product] [ExTRI; PMID 12189444]
PREB (Guanine nucleotide-exchange factor SEC12) induces transcription of [this gene product] [ExTRI; PMID 19267880]
RFX3 (Transcription factor RFX3) induces transcription of [this gene product] [ExTRI, GEREDB; PMID 20413507]
SP3 (Transcription factor Sp3) induces transcription of [this gene product] [ExTRI, GEREDB; PMID 17446237]
STAT5B (Signal transducer and activator of transcription 5B) induces transcription of [this gene product] [ExTRI; PMID 10830280]
TFE3 (Transcription factor E3) induces transcription of [this gene product] [ExTRI; PMID 23269357]
USF2 (Upstream stimulatory factor 2) induces transcription of [this gene product] [GEREDB; PMID 15134337]
Transcription factors without a cited paper, each regulates transcription of [this gene product]: CEBPA, CTCF, ESR1, FOS, FOXA1, GATA3, TFAP2C, ZNF263 [PAZAR, DoRothEA confidence D]

Target: GCK
Identifier: P35557
Protein name: Hexokinase-4